Blautia wexlerae DSM 19850

Carbohydrate-active enzymes of this genome, by CAZy family (locus or protein name [GenBank protein]).
Taxonomy ID: 1121115
Lineage: cellular organisms; Bacteria; Bacillati; Bacillota; Clostridia; Lachnospirales; Lachnospiraceae; Blautia; Blautia wexlerae
Glycoside Hydrolases (GH) in 67 proteins; GlycosylTransferases (GT) in 35 proteins; Carbohydrate Esterases (CE) in 6 proteins; Carbohydrate-Binding Modules (CBM) in 7 proteins

GH1
  BLWEX_16130 (Bgla_1) [XPG24251.1]
  BLWEX_37820 (Bgla_2) [XPG26368.1]
GH2
  BLWEX_13140 (Lacz_1) [XPG23956.1]
  BLWEX_33770 (CbgA) [XPG25972.1]
  BLWEX_24250 (Lacz_2) [XPG25040.1]
GH3
  BLWEX_34260 [XPG26021.1]
  BLWEX_37190 [XPG26306.1]
  BLWEX_36090 [XPG26197.1]
  BLWEX_34250 (Bglb_2) [XPG26020.1]
  BLWEX_12540 (Bglb_1) [XPG23899.1]
  BLWEX_10300 [XPG23684.1]
  BLWEX_28250 [XPG25433.1]
GH5
  BLWEX_37690 (fragment) [XPG26355.1]
GH13
  BLWEX_19200 (Glgb_2) [XPG24549.1]
  BLWEX_33010 (Mall_3) [XPG25898.1]
  BLWEX_09930 (Mall_2) [XPG23650.1]
  BLWEX_09910 (Mall_1) [XPG23648.1]
  BLWEX_32690 (SpP) [XPG25866.1]
  BLWEX_28550 (Glgb_4) [XPG25462.1]
GH18
  BLWEX_09070 [XPG23576.1]
GH23
  BLWEX_22290 [XPG24851.1]
  BLWEX_23190 [XPG24938.1]
  BLWEX_26740 [XPG25285.1]
  BLWEX_19370 (Mltf_1) [XPG24566.1]
  BLWEX_08300 [XPG23499.1]
  BLWEX_39880 [XPG26572.1]
GH25
  BLWEX_05590 [XPG23241.1]
  BLWEX_29100 [XPG25517.1]
GH29
  BLWEX_32180 [XPG25818.1]
  BLWEX_36370 [XPG26224.1]
GH31
  BLWEX_33620 [XPG25957.1]
  BLWEX_11600 (YicI) [XPG23812.1]
  BLWEX_41990 [XPG26780.1]
GH32
  BLWEX_00460 (Scrb_1) [XPG22766.1]
  BLWEX_38740 (Scrb_2) [XPG26458.1]
  BLWEX_32110 (SacA) [XPG25811.1]
  BLWEX_37670 (BfrA) [XPG26353.1]
GH36
  BLWEX_33680 (AgasK) [XPG25963.1]
  BLWEX_33740 (AgaA) [XPG25969.1]
GH39
  BLWEX_09360 (XynB) [XPG23601.1]
GH42
  BLWEX_00620 (BglY) [XPG22781.1]
GH43
  BLWEX_02100 [XPG22922.1]
  BLWEX_02090 [XPG22921.1]
GH51
  BLWEX_02040 (AbfA) [XPG22916.1]
  BLWEX_02150 [XPG22927.1]
  BLWEX_02050 (Abf2) [XPG22917.1]
GH77
  BLWEX_32990 (Malq_1) [XPG25896.1]
  BLWEX_36610 (Malq_2) [XPG26248.1]
GH94
  BLWEX_34930 (Cbpa_2) [XPG26086.1]
  BLWEX_28300 (ChbP) [XPG25438.1]
  BLWEX_28290 (Cbpa_1) [XPG25437.1]
GH95
  BLWEX_32240 [XPG25824.1]
GH112
  BLWEX_28220 [XPG25430.1]
GH120
  BLWEX_43440 [XPG26922.1]
  BLWEX_37600 [XPG26346.1]
GH127
  BLWEX_33610 (Hypba1_2) [XPG25956.1]
  BLWEX_02070 (Hypba1_1) [XPG22919.1]
GH151
  BLWEX_38670 [XPG26451.1]
GH172
  BLWEX_09880 [XPG23645.1]
GH190
  BLWEX_12790 [XPG23924.1]
GHnc
  BLWEX_27170 [XPG25328.1]
  BLWEX_05090 [XPG23191.1]
GT1
  BLWEX_20670 (TylcV) [XPG24692.1]
GT2
  BLWEX_17280 [XPG24361.1]
  BLWEX_05110 [XPG23193.1]
  BLWEX_05790 [XPG23261.1]
  BLWEX_05760 [XPG23258.1]
  BLWEX_28370 (Arnc_2) [XPG25445.1]
  BLWEX_22120 [XPG24834.1]
  BLWEX_18620 [XPG24491.1]
  BLWEX_35130 (Arnc_4) [XPG26106.1]
  BLWEX_35110 [XPG26104.1]
  BLWEX_42600 (TuaG) [XPG26840.1]
  BLWEX_18580 (Ppm1) [XPG24487.1]
  BLWEX_05620 (Arnc_1) [XPG23244.1]
  BLWEX_35080 (Arnc_3) [XPG26101.1]
GT2+GT2
  BLWEX_05710 [XPG23253.1]
  BLWEX_05750 [XPG23257.1]
  BLWEX_05720 [XPG23254.1]
GT4
  BLWEX_35140 [XPG26107.1]
  BLWEX_23890 (MshA) [XPG25006.1]
  BLWEX_35120 (Epsf_3) [XPG26105.1]
  BLWEX_23940 (Epsf_2) [XPG25011.1]
GT5
  BLWEX_28680 (Glga_1) [XPG25475.1]
  BLWEX_31970 (Glga_2) [XPG25797.1]
GT28
  BLWEX_03080 (MurG) [XPG23016.1]
GT35
  BLWEX_02510 (Glgp_2) [XPG22961.1]
  BLWEX_01090 (Glgp_1) [XPG22826.1]
GT51
  BLWEX_07190 (MrcA) [XPG23397.1]
GT111
  BLWEX_16820 [XPG24318.1]
GT113
  BLWEX_16860 (WbbI) [XPG24322.1]
GT119
  BLWEX_21280 (Mrdb_2) [XPG24753.1]
  BLWEX_29020 (Ftsw_1) [XPG25509.1]
  BLWEX_34140 (Ftsw_2) [XPG26009.1]
  BLWEX_18220 (RodA) [XPG24452.1]
  BLWEX_06150 (Mrdb_1) [XPG23295.1]
GT131
  BLWEX_16900 [XPG24326.1]
CE4
  BLWEX_33870 [XPG25982.1]
  BLWEX_12610 (PdaA) [XPG23906.1]
  BLWEX_22800 [XPG24901.1]
  BLWEX_01460 [XPG22862.1]
CE9
  BLWEX_43080 (Naga_2) [XPG26888.1]
  BLWEX_02180 (Naga_1) [XPG22930.1]
CBM34+GH13
  BLWEX_09280 (TvaI) [XPG23597.1]
  BLWEX_36800 (BbmA) [XPG26267.1]
CBM48+GH13
  BLWEX_01470 (Glgb_1) [XPG22863.1]
  BLWEX_13170 (GlgX) [XPG23959.1]
  BLWEX_23610 (Glgb_3) [XPG24979.1]
CBM50
  BLWEX_03440 [XPG23050.1]
  BLWEX_01340 [XPG22850.1]